Pentose and glucuronate interconversions in unclassified Clostridium (metagenomic species pangenome msp_0515)
Subsystem of Gut microbiome atlas model msp_0515, a genome-scale metabolic model of unclassified Clostridium (metagenomic species pangenome msp_0515). It holds 15 reactions.
The model file names no subsystems; reactions are grouped by the subsystem or pathway that their identifiers have in BiGG, VMH, KEGG or MetaCyc, so a group may be only a fragment of its pathway.

- H2O + NADP + 2,5-Dioxopentanoate → NADPH + 2-Oxoglutarate + 2 H+ in the cytosol. 2,5-dioxopentanoate:NADP+ 5-oxidoreductase (EC 1.2.1.26), no gene assigned.
- UTP + Glucose-1-phosphate ⇌ PPi + UDP-glucose in the cytosol. UTP:alpha-D-glucose-1-phosphate uridylyltransferase (EC 2.7.7.9), no gene assigned.
- NADP + Xylose ⇌ NADPH + H+ + D-Xylonolactone in the cytosol. D-xylose:NADP+ 1-oxidoreductase (EC 1.1.1.179), no gene assigned.
- NADH + H+ + 2,5-Diketo-3-deoxy-D-gluconate → NAD + 2-keto-3-deoxygluconate in the cytosol. 2-Dehydro-3-deoxy-D-gluconate:NAD+ 5-oxidoreductase (EC 1.1.1.125, 1.1.1.127), no gene assigned.
- ATP + D-Lyxulose → ADP + D-Xylulose5-phosphate in the cytosol. ATP:D-xylulose 5-phosphotransferase (EC 2.7.1.17), no gene assigned.
- L-ribulose-5-phosphate ⇌ D-Xylulose5-phosphate in the cytosol. L-ribulose-5-phosphate 4-epimerase (EC 5.1.3.4), no gene assigned.
- ATP + L-Lyxulose ⇌ ADP + L-Xylulose 1-phosphate in the cytosol. ATP:L-rhamnulose 1-phosphotransferase (EC 2.7.1.5), no gene assigned.
- L-Xylulose 1-phosphate → Glycerone-phosphate + Glycolaldehyde in the cytosol. L-Xylulose 1-phosphate lactaldehyde-lyase (EC 4.1.2.19), no gene assigned.
- ATP + L-Ribulose → ADP + L-ribulose-5-phosphate in the cytosol. ATP:L-ribulose 5-phosphotransferase (EC 2.7.1.16), no gene assigned.
- NAD + D-Mannonate ⇌ NADH + H+ + D-Fructuronate in the cytosol. D-Mannonate:NAD+ 5-oxidoreductase (EC 1.1.1.57), no gene assigned.
- NAD + D-Altronate ⇌ NADH + H+ + D-Tagaturonate in the cytosol. D-Altronate:NAD+ 3-oxidoreductase (EC 1.1.1.58), no gene assigned.
- NADPH + H+ + D-Lyxulose → NADP + D-Lyxitol in the cytosol. D-arabinitol:NADP+ oxidoreductase (EC 1.1.1.287), no gene assigned.
- NADP + D-Lyxitol ⇌ NADPH + H+ + D-Ribulose in the cytosol. D-arabinitol:NADP+ oxidoreductase (EC 1.1.1.287), no gene assigned.
- ATP + D-Ribulose → ADP + D-Ribulose5-phosphate in the cytosol. ATP:D-ribulose 5-phosphotransferase (EC 2.7.1.16, 2.7.1.47), no gene assigned.
- H2O + Glucuronide → Alcohol + Glucuronate in the cytosol. beta-D-Glucuronoside glucuronosohydrolase (EC 3.2.1.31), no gene assigned.